L-histidine biosynthesis in Planotetraspora kaengkrachanensis

Class: Amino-acid biosynthesis. Proteins placed by automatic annotation (unreviewed entries).

Sub-pathway: L-histidine from 5-phospho-alpha-D-ribose 1-diphosphate
Step 1 of 9: ATP phosphoribosyltransferase (EC 2.4.2.17). Genes: hisG (Pka01_59740, A0A8J3PXA9)
  1-(5-phospho-beta-D-ribosyl)-ATP + diphosphate = 5-phospho-alpha-D-ribose 1-diphosphate + ATP [RHEA:18473]
Step 2 of 9: phosphoribosyl-ATP diphosphatase (EC 3.6.1.31). Genes: hisE (Pka01_59750, A0A8J3PXT0)
  1-(5-phospho-beta-D-ribosyl)-ATP + H2O = 1-(5-phospho-beta-D-ribosyl)-5'-AMP + diphosphate + H(+) [RHEA:22828]
Step 3 of 9: phosphoribosyl-AMP cyclohydrolase (EC 3.5.4.19); phosphoribosyl-ATP diphosphatase (EC 3.6.1.31). Genes: hisI (Pka01_01050, A0A8J3LUY1)
  1-(5-phospho-beta-D-ribosyl)-5'-AMP + H2O = 1-(5-phospho-beta-D-ribosyl)-5-[(5-phospho-beta-D-ribosylamino)methylideneamino]imidazole-4-carboxamide [RHEA:20049]
  1-(5-phospho-beta-D-ribosyl)-ATP + H2O = 1-(5-phospho-beta-D-ribosyl)-5'-AMP + diphosphate + H(+) [RHEA:22828]
Step 4 of 9: 1-(5-phosphoribosyl)-5-[(5-phosphoribosylamino)methylideneamino]imidazole-4-carboxamide isomerase (EC 5.3.1.16). Genes: priA_1 (Pka01_01240, A0A8J3PPF9)
  1-(5-phospho-beta-D-ribosyl)-5-[(5-phospho-beta-D-ribosylamino)methylideneamino]imidazole-4-carboxamide = 5-[(5-phospho-1-deoxy-D-ribulos-1-ylimino)methylamino]-1-(5-phospho-beta-D-ribosyl)imidazole-4-carboxamide [RHEA:15469]
Step 5 of 9: imidazole glycerol-phosphate synthase (EC 4.3.2.10). Genes: hisF (Pka01_01220, A0A8J3M4R2)
  5-[(5-phospho-1-deoxy-D-ribulos-1-ylimino)methylamino]-1-(5-phospho-beta-D-ribosyl)imidazole-4-carboxamide + L-glutamine = D-erythro-1-(imidazol-4-yl)glycerol 3-phosphate + 5-amino-1-(5-phospho-beta-D-ribosyl)imidazole-4-carboxamide + L-glutamate + H(+) [RHEA:24793]
Step 5 of 9: imidazole glycerol-phosphate synthase (EC 4.3.2.10); glutaminase (EC 3.5.1.2). Genes: hisH (Pka01_01260, A0A8J3PQ40)
  5-[(5-phospho-1-deoxy-D-ribulos-1-ylimino)methylamino]-1-(5-phospho-beta-D-ribosyl)imidazole-4-carboxamide + L-glutamine = D-erythro-1-(imidazol-4-yl)glycerol 3-phosphate + 5-amino-1-(5-phospho-beta-D-ribosyl)imidazole-4-carboxamide + L-glutamate + H(+) [RHEA:24793]
  L-glutamine + H2O = L-glutamate + NH4(+) [RHEA:15889]
Step 6 of 9: imidazoleglycerol-phosphate dehydratase (EC 4.2.1.19). Genes: hisB (Pka01_01280, A0A8J3M0V4)
  D-erythro-1-(imidazol-4-yl)glycerol 3-phosphate = 3-(imidazol-4-yl)-2-oxopropyl phosphate + H2O [RHEA:11040]
Step 7 of 9: histidinol-phosphate transaminase (EC 2.6.1.9). Genes: hisC (Pka01_01290, A0A8J3LS10)
  L-histidinol phosphate + 2-oxoglutarate = 3-(imidazol-4-yl)-2-oxopropyl phosphate + L-glutamate [RHEA:23744]
Step 8 of 9: histidinol-phosphatase (EC 3.1.3.15). Genes: hisN (Pka01_78110, A0A8J3Q106)
  L-histidinol phosphate + H2O = L-histidinol + phosphate [RHEA:14465]
Step 9 of 9: histidinol dehydrogenase (EC 1.1.1.23). Genes: hisD (Pka01_01300, A0A8J3LPT2)
  L-histidinol + 2 NAD(+) + H2O = L-histidine + 2 NADH + 3 H(+) [RHEA:20641]
